inosine 5'-phosphate degradation in Chrysoparadoxa australica
Subsystem of phaeogem Chrysoparadoxa australica, a genome-scale metabolic model of Chrysoparadoxa australica. It holds 4 reactions and 29 genes.

1. IMP:NAD+ oxidoreductase
   IMP + H2O + NAD+ <-> XMP + NADH + H+  (cytosol)
   Genes: (C_australica_Contig_3767_1_1 and C_australica_Contig_18898_1_1 and C_australica_Contig_5872_1_1) or (C_australica_Contig_1263_2_6) or (C_australica_Contig_20814_1_1) or (C_australica_Contig_312_5_1 and C_australica_Contig_3767_1_1 and C_australica_Contig_18898_1_1 and C_australica_Contig_5872_1_1) or (C_australica_Contig_18898_1_1) or (C_australica_Contig_82_2_3) or (C_australica_Contig_5872_1_1)

2. Xanthosine 5'-phosphate phosphohydrolase
   XMP + H2O -> xanthosine + phosphate  (cytosol)
   Genes: (C_australica_Contig_95_13_1) or (C_australica_Contig_15_2_1) or (C_australica_Contig_139_16_2) or (C_australica_Contig_566_13_1) or (C_australica_Contig_789_2_1) or (C_australica_Contig_56_6_2) or (C_australica_Contig_6552_1_1) or (C_australica_Contig_5154_1_1) or (C_australica_Contig_2923_2_1) or (C_australica_Contig_9640_1_1) or (C_australica_Contig_5021_1_1) or (C_australica_Contig_4963_1_1) or (C_australica_Contig_18107_1_1)

3. Xanthosine:orthophosphate ribosyltransferase
   xanthosine + phosphate <-> xanthine + α-D-ribose-1-phosphate  (cytosol)
   Genes: C_australica_Contig_509_4_1

4. xanthine:NAD+ oxidoreductase
   xanthine + NAD+ + H2O <-> urate + NADH + H+  (cytosol)
   Genes: (C_australica_Contig_3161_2_1 and C_australica_Contig_4690_2_1 and C_australica_Contig_6480_1_1) or (C_australica_Contig_2714_3_1) or (C_australica_Contig_8152_1_1 and C_australica_Contig_2858_1_1) or (C_australica_Contig_1067_4_2) or (C_australica_Contig_3284_1_1)